# Protein modification > ADP-ribosylation

Organism: Aquilegia oxysepala
Source: MapMan bin assignment (PLAZA 5.0)

Protein modification > ADP-ribosylation > protein ADP-ribosyltransferase (PARP) (2):
Aqoxy4G02800, Aqoxy5G00274

Protein modification > ADP-ribosylation > poly(ADP-ribose) glycohydrolase (PARG) (1):
Aqoxy4G00018

Identifier: 18.5
Parent bin: Protein modification
Child terms with annotated genes: Protein modification > ADP-ribosylation > protein ADP-ribosyltransferase (PARP) (2); Protein modification > ADP-ribosylation > poly(ADP-ribose) glycohydrolase (PARG) (1)
